A KEGG organism pathway
Organism: Mogibacterium neglectum (Prokaryotes > Bacteria > Clostridia > Mogibacterium)
Projected from a reference pathway through KEGG orthologs, so not all of it need apply to this organism.
Only part of this genome's gene assignments is listed here.

## Reactions
* (2S,4S)-4-Hydroxy-2,3,4,5-tetrahydrodipicolinate => 2,3,4,5-Tetrahydrodipicolinate. 2,3,4,5-Tetrahydrodipicolinate + NAD+ + H2O <=> (2S,4S)-4-Hydroxy-2,3,4,5-tetrahydrodipicolinate + NADH + H+ (R04198, EC 1.17.1.8). Catalysed by 4-hydroxy-tetrahydrodipicolinate reductase: dapB (QU661_02770).
* (2S,4S)-4-Hydroxy-2,3,4,5-tetrahydrodipicolinate => 2,3,4,5-Tetrahydrodipicolinate. 2,3,4,5-Tetrahydrodipicolinate + NADP+ + H2O <=> (2S,4S)-4-Hydroxy-2,3,4,5-tetrahydrodipicolinate + NADPH + H+ (R04199, EC 1.17.1.8). Catalysed by 4-hydroxy-tetrahydrodipicolinate reductase: dapB.
* N-Succinyl-LL-2,6-diaminoheptanedioate => LL-2,6-Diaminoheptanedioate. N-Succinyl-LL-2,6-diaminoheptanedioate + H2O <=> Succinate + LL-2,6-Diaminoheptanedioate (R02734, EC 3.5.1.18). Catalysed by succinyl-diaminopimelate desuccinylase: pepV (QU661_02395).
* UDP-N-acetylmuramoyl-L-alanyl-gamma-D-glutamyl-meso-2,6-diaminopimelate => UDP-N-acetylmuramoyl-L-alanyl-D-glutamyl-6-carboxy-L-lysyl-D-alanyl-D-alanine. ATP + UDP-N-acetylmuramoyl-L-alanyl-gamma-D-glutamyl-meso-2,6-diaminopimelate + D-Alanyl-D-alanine <=> ADP + Orthophosphate + UDP-N-acetylmuramoyl-L-alanyl-D-glutamyl-6-carboxy-L-lysyl-D-alanyl-D-alanine (R04617, EC 6.3.2.10). Catalysed by UDP-N-acetylmuramoyl-tripeptide--D-alanyl-D-alanine ligase: murF (QU661_02880).

The pathway described above: Lysine biosynthesis - Mogibacterium neglectum
KEGG pathway mnl00300
Class: Metabolism > Amino acid metabolism
